Organism: Marchantia polymorpha. Proteins placed by automatic annotation (unreviewed entries).

Sub-pathway: 2-dehydro-3-deoxy-D-gluconate from pectin
Step 1 of 5: pectinesterase (EC 3.1.1.11). Genes: MARPO_0176s0016 (A0A2R6W2F3), MARPO_0103s0067 (A0A2R6WE21), MARPO_0077s0062 (A0A2R6WLL0), MARPO_0072s0087 (A0A2R6WNC2), MARPO_0066s0024 (A0A2R6WQF3), MARPO_0056s0025 (A0A2R6WUL6), MARPO_0055s0109 (A0A2R6WVH7), MARPO_0028s0010 (A0A2R6X9B2), MARPO_0007s0111 (A0A2R6XNK4), MARPO_0001s0096 (A0A2R6XVA2)
  [(1->4)-alpha-D-galacturonosyl methyl ester](n) + n H2O = [(1->4)-alpha-D-galacturonosyl](n) + n methanol + n H(+) [RHEA:22380]

Not placed at a step:
Other members. Genes: MARPO_0141s0002 (A0A2R6W6D9), MARPO_0069s0096 (A0A2R6WPJ5), MARPO_0064s0120 (A0A2R6WRG3), MARPO_0023s0179 (A0A2R6XCP9), MARPO_0008s0203 (A0A2R6XMX8), MARPO_0007s0096 (A0A2R6XNJ2), MARPO_0007s0157 (A0A2R6XNR9), MARPO_0005s0015 (A0A2R6XQE6), MARPO_0004s0080 (A0A2R6XRR3)

Pathway: pectin degradation (glycan metabolism) in Marchantia polymorpha.
